ZNF790: predicted functional interactions
Reactome functional interaction network. Organism: Homo sapiens.

ZNF790 has a predicted functional interaction (classifier score) with SCRT1 (0.89), VEZF1 (0.89), ZBTB47 (0.89), ZBTB48 (0.89), ZFP14 (0.88), ZFP30 (0.88), ZIK1 (0.89), ZNF14 (0.89), ZNF142 (0.89), ZNF181 (0.89), ZNF225 (0.88), ZNF302 (0.89), ZNF345 (0.89), ZNF383 (0.91), ZNF420 (0.93), ZNF44 (0.89), ZNF441 (0.89), ZNF442 (0.89), ZNF443 (0.88), ZNF461 (0.92), ZNF517 (0.89), ZNF527 (0.88), ZNF529 (0.92), ZNF563 (0.91), ZNF566 (0.91), ZNF568 (0.90), ZNF569 (0.90), ZNF57 (0.89), ZNF570 (0.92), ZNF571 (0.92), ZNF585A (0.91), ZNF585B (0.90), ZNF606 (0.89), ZNF696 (0.89), ZNF700 (0.89), ZNF709 (0.88), ZNF726 (0.89), ZNF764 (0.89), ZNF791 (0.89), ZNF793 (0.88), ZNF799 (0.89), ZNF800 (0.89), ZNF823 (0.88), ZNF878 (0.88).